Gut microbiome atlas model msp_1695: Nitrotoluene degradation
Organism: unclassified Clostridiales 2 (metagenomic species pangenome msp_1695)
3 reactions.
The model file names no subsystems; reactions are grouped by the subsystem or pathway that their identifiers have in BiGG, VMH, KEGG or MetaCyc, so a group may be only a fragment of its pathway.

- 2 NADPH + 2 H+ + Trinitrotoluene => H2O + 2 NADP + 4-Hydroxylamino-2,6-dinitrotoluene in the cytosol. rxn07804 (EC 1.-.-.-), no gene assigned.
- 2 NADH + 2 H+ + Trinitrotoluene => H2O + 2 NAD + 4-Hydroxylamino-2,6-dinitrotoluene in the cytosol. rxn07807 (EC 1.-.-.-), no gene assigned.
- 2 NADH + 2 H+ + Trinitrotoluene <=> H2O + 2 NAD + 2-Hydroxylamino-4,6-dinitrotoluene in the cytosol. rxn07832 (EC 1.-.-.-), no gene assigned.